Pyrimidine metabolism in Arcobacter thereius LMG 24486
Subsystem of EMBL GEMs Arcobacter thereius LMG 24486, a genome-scale metabolic model of Arcobacter thereius LMG 24486. It holds 5 reactions and 3 genes.
The model file names no subsystems; reactions are grouped by the subsystem or pathway that their identifiers have in BiGG, VMH, KEGG or MetaCyc, so a group may be only a fragment of its pathway.

1. DCMP deaminase, EC 3.5.4.12
   DCMP + H+ + H2O ⇌ DUMP + Ammonium  (cytosol)
   Genes: WP_066182108.1

2. Thymidylate synthase (FAD dependent), EC 2.1.1.148
   DUMP + H+ + 5,10-Methylenetetrahydrofolate + NADPH → DTMP + NADP+ + 5,6,7,8-Tetrahydrofolate  (cytosol)
   Genes: WP_066181998.1

3. ITP:cytidine 5'-phosphotransferase, EC 2.7.1.48
   Cytidine + ITP → CMP + H+ + IDP  (cytosol)

4. Pyruvate kinase(5), EC 2.7.1.40
   H+ + IDP + Phosphoenolpyruvate → ITP + Pyruvate  (cytosol)
   Genes: WP_066180849.1

5. Uridine kinase (ITP:Uridine), EC 2.7.1.48
   ITP + Uridine → H+ + IDP + UMP  (cytosol)

Genes: WP_066182108.1, WP_066180849.1, WP_066181998.1